Organism: Alkalispirillum mobile. Proteins placed by automatic annotation (unreviewed entries).

Sub-pathway: FMN from riboflavin (ATP route)
Step 1 of 1: riboflavin kinase (EC 2.7.1.26); FAD synthase (EC 2.7.7.2). Genes: DFR31_1731 (A0A498BXT9)
  riboflavin + ATP = FMN + ADP + H(+) [RHEA:14357]
  FMN + ATP + H(+) = FAD + diphosphate [RHEA:17237]

Pathway: FMN biosynthesis (cofactor biosynthesis) in Alkalispirillum mobile.
